Protoporphyrin-IX biosynthesis in Tauraco erythrolophus

Class: Porphyrin-containing compound metabolism. Proteins placed by automatic annotation (unreviewed entries).

Sub-pathway: 5-aminolevulinate from glycine
Step 1 of 1: 5-aminolevulinate synthase (EC 2.3.1.37). Genes: N340_09783 (A0A093CBH0)
  succinyl-CoA + glycine + H(+) = 5-aminolevulinate + CO2 + CoA [RHEA:12921]

Sub-pathway: coproporphyrinogen-III from 5-aminolevulinate
Step 1 of 4: porphobilinogen synthase (EC 4.2.1.24). Genes: N340_01570 (A0A093BSL0)
  2 5-aminolevulinate = porphobilinogen + 2 H2O + H(+) [RHEA:24064]
Step 2 of 4: hydroxymethylbilane synthase (EC 2.5.1.61). Genes: N340_09036 (A0A093C721)
  4 porphobilinogen + H2O = hydroxymethylbilane + 4 NH4(+) [RHEA:13185]
Step 4 of 4: uroporphyrinogen decarboxylase (EC 4.1.1.37). Genes: N340_06674 (A0A093CN17)
  uroporphyrinogen III + 4 H(+) = coproporphyrinogen III + 4 CO2 [RHEA:19865]
  uroporphyrinogen I + 4 H(+) = coproporphyrinogen I + 4 CO2 [RHEA:31239]

Sub-pathway: protoporphyrinogen-IX from coproporphyrinogen-III (O2 route)
Step 1 of 1: coproporphyrinogen oxidase (EC 1.3.3.3). Genes: N340_08342 (A0A093D5I9)
  coproporphyrinogen III + O2 + 2 H(+) = protoporphyrinogen IX + 2 CO2 + 2 H2O [RHEA:18257]
